Peptidoglycan recycling in Haloplasma contractile SSD-17B

Class: Cell wall biogenesis. Proteins placed by automatic annotation (unreviewed entries).

Member: anhydro-N-acetylmuramic acid kinase (EC 2.7.1.170). Genes: anmK (HLPCO_002230, F7PRC7)
  1,6-anhydro-N-acetyl-beta-muramate + ATP + H2O = N-acetyl-D-muramate 6-phosphate + ADP + H(+) [RHEA:24952]
